L-valine biosynthesis in Kingdonia uniflora

Class: Amino-acid biosynthesis. Proteins placed by automatic annotation (unreviewed entries).

Sub-pathway: L-valine from pyruvate
Step 1 of 4: acetolactate synthase (EC 2.2.1.6). Genes: GIB67_041838 (A0A7J7L5P2), GIB67_036142 (A0A7J7N9J0)
  2 pyruvate + H(+) = (2S)-2-acetolactate + CO2 [RHEA:25249]
Step 2 of 4: ketol-acid reductoisomerase (NADP(+)) (EC 1.1.1.86); ketol-acid reductoisomerase [NAD(P)(+)] (EC 1.1.1.383). Genes: GIB67_000175 (A0A7J7P9H0)
  (2R)-2,3-dihydroxy-3-methylbutanoate + NADP(+) = (2S)-2-acetolactate + NADPH + H(+) [RHEA:22068]
  (2R,3R)-2,3-dihydroxy-3-methylpentanoate + NADP(+) = (S)-2-ethyl-2-hydroxy-3-oxobutanoate + NADPH + H(+) [RHEA:13493]
Step 3 of 4: dihydroxy-acid dehydratase (EC 4.2.1.9). Genes: GIB67_006546 (A0A7J7LEK7)
  (2R)-2,3-dihydroxy-3-methylbutanoate = 3-methyl-2-oxobutanoate + H2O [RHEA:24809]
  (2R,3R)-2,3-dihydroxy-3-methylpentanoate = (S)-3-methyl-2-oxopentanoate + H2O [RHEA:27694]

Not placed at a step:
Other members. Genes: GIB67_017230 (A0A7J7NKL5), GIB67_017232 (A0A7J7NKM4)
